AMP biosynthesis via salvage pathway in Desulfosarcina widdelii

Class: Purine metabolism. Proteins placed by automatic annotation (unreviewed entries).

Sub-pathway: AMP from ADP
Step 1 of 1: adenylate kinase (EC 2.7.4.3). Genes: adk (DSCW_66970, A0A5K7ZEM5)
  AMP + ATP = 2 ADP [RHEA:12973]
